L-alanine degradation via transaminase pathway in Crocuta crocuta

Class: Amino-acid degradation. Proteins placed by automatic annotation (unreviewed entries).

Sub-pathway: pyruvate from L-alanine
Step 1 of 1: alanine transaminase (EC 2.6.1.2). Genes: Gpt2 (FOF47_R21139, A0A6G1A419)
  L-alanine + 2-oxoglutarate = pyruvate + L-glutamate [RHEA:19453]
